Organism: Halarcobacter anaerophilus. Proteins placed by automatic annotation (unreviewed entries).

Sub-pathway: dimethylallyl diphosphate from (2E)-4-hydroxy-3-methylbutenyl diphosphate
Step 1 of 1: 4-hydroxy-3-methylbut-2-enyl diphosphate reductase (EC 1.17.7.4). Genes: ispH (CRV06_12335, A0A4Q0XXJ5)
  isopentenyl diphosphate + 2 oxidized [2Fe-2S]-[ferredoxin] + H2O = (2E)-4-hydroxy-3-methylbut-2-enyl diphosphate + 2 reduced [2Fe-2S]-[ferredoxin] + 2 H(+) [RHEA:24488]
  dimethylallyl diphosphate + 2 oxidized [2Fe-2S]-[ferredoxin] + H2O = (2E)-4-hydroxy-3-methylbut-2-enyl diphosphate + 2 reduced [2Fe-2S]-[ferredoxin] + 2 H(+) [RHEA:24825]

Pathway: dimethylallyl diphosphate biosynthesis (isoprenoid biosynthesis) in Halarcobacter anaerophilus.
